Organism: Eragrostis curvula
Source: MapMan bin assignment (PLAZA 5.0)

Component (2):
EJB05_30771, EJB05_30770

Component NUF2 (2):
EJB05_04332, EJB05_04373

Component SPC25 (3):
EJB05_19013, EJB05_32206, EJB05_34419

Component MUN/SPC24 (2):
EJB05_08068, EJB05_37737

MapMan bin: Cell cycle organisation > mitosis and meiosis > chromosome segregation > kinetochore proteins > NDC80 outer kinetochore complex
Identifier: 13.3.2.3.2
Parent bin: Cell cycle organisation > mitosis and meiosis > chromosome segregation > kinetochore proteins
Child terms with annotated genes: Cell cycle organisation > mitosis and meiosis > chromosome segregation > kinetochore proteins > NDC80 outer kinetochore complex > component NDC80 (2); Cell cycle organisation > mitosis and meiosis > chromosome segregation > kinetochore proteins > NDC80 outer kinetochore complex > component NUF2 (2); Cell cycle organisation > mitosis and meiosis > chromosome segregation > kinetochore proteins > NDC80 outer kinetochore complex > component SPC25 (3); Cell cycle organisation > mitosis and meiosis > chromosome segregation > kinetochore proteins > NDC80 outer kinetochore complex > component MUN/SPC24 (2)
